EMBL GEMs Marinobacterium jannaschii DSM 6295: Glyoxylate and dicarboxylate metabolism
Organism: Marinobacterium jannaschii DSM 6295
4 reactions and 5 genes.
The model file names no subsystems; reactions are grouped by the subsystem or pathway that their identifiers have in BiGG, VMH, KEGG or MetaCyc, so a group may be only a fragment of its pathway.

reaction | equation | compartment | EC | gene rule | PMID
GLYCTO1: Glycolate oxidase | Glycolate + O2 -> Glyoxylate + Hydrogen peroxide | cytosol | 1.1.3.15 | WP_027859056.1 | -
GLXO1: Glyoxylate oxidase | Glyoxylate + H2O + Nicotinamide adenine dinucleotide -> 2 H+ + Nicotinamide adenine dinucleotide - reduced + Oxalate | cytosol | - | WP_027856564.1 or WP_027857973.1 | -
GLXO3r: Glyoxylate dehydrogenase | Glyoxylate + H2O + O2 -> H+ + Hydrogen peroxide + Oxalate | cytosol | 1.2.3.5 | WP_027859428.1 | -
GLYO1: Glycine oxidase | Glycine + H2O + O2 -> Glyoxylate + Hydrogen peroxide + Ammonium | cytosol | 1.4.3.19, 1.4.3.3 | WP_027857143.1 | -